Pathway: Valine, leucine and isoleucine biosynthesis - Neisseria elongata
KEGG pathway nel00290
Organism: Neisseria elongata (Prokaryotes > Bacteria > Betaproteobacteria > Neisseria)
The steps and any description are KEGG's general ones. This genome's genes are matched to them by orthology.
Class: Metabolism > Amino acid metabolism

[Valine/isoleucine biosynthesis, pyruvate => valine / 2-oxobutanoate => isoleucine (module M00019, complete in this genome)]
(1) Pyruvate => (S)-2-Acetolactate. (S)-2-Acetolactate + CO2 <=> 2 Pyruvate (R00226, EC 2.2.1.6). Catalysed by acetolactate synthase I/II/III large subunit: NELON_03560; acetolactate synthase I/III small subunit: NELON_03555.
(2) (S)-2-Acetolactate <=> 3-Hydroxy-3-methyl-2-oxobutanoic acid (R05071, EC 1.1.1.86). Catalysed by ketol-acid reductoisomerase: NELON_03545.
(3) 3-Hydroxy-3-methyl-2-oxobutanoic acid <=> (R)-2,3-Dihydroxy-3-methylbutanoate. (R)-2,3-Dihydroxy-3-methylbutanoate + NADP+ <=> 3-Hydroxy-3-methyl-2-oxobutanoic acid + NADPH + H+ (R04440, EC 1.1.1.86). Catalysed by ketol-acid reductoisomerase: NELON_03545.
* Alternative to steps 2-3: (S)-2-Acetolactate => (R)-2,3-Dihydroxy-3-methylbutanoate. (R)-2,3-Dihydroxy-3-methylbutanoate + NADP+ <=> (S)-2-Acetolactate + NADPH + H+ (R04439, EC 1.1.1.86). Catalysed by ketol-acid reductoisomerase: NELON_03545.
(4) (R)-2,3-Dihydroxy-3-methylbutanoate => 3-Methyl-2-oxobutanoic acid. (R)-2,3-Dihydroxy-3-methylbutanoate <=> 3-Methyl-2-oxobutanoic acid + H2O (R04441, EC 4.2.1.9). Catalysed by dihydroxy-acid dehydratase: NELON_03885.
(5) 3-Methyl-2-oxobutanoic acid => L-Valine. L-Valine + 2-Oxoglutarate <=> 3-Methyl-2-oxobutanoic acid + L-Glutamate (R01214, EC 2.6.1.42). Catalysed by branched-chain amino acid aminotransferase: NELON_07090.
(6) New starting compound: 2-Oxobutanoate => (S)-2-Aceto-2-hydroxybutanoate. Pyruvate + 2-Oxobutanoate <=> (S)-2-Aceto-2-hydroxybutanoate + CO2 (R08648, EC 2.2.1.6). Catalysed by acetolactate synthase I/II/III large subunit: NELON_03560; acetolactate synthase I/III small subunit: NELON_03555.
(7) (S)-2-Aceto-2-hydroxybutanoate <=> (R)-3-Hydroxy-3-methyl-2-oxopentanoate (R05069, EC 1.1.1.86). Catalysed by ketol-acid reductoisomerase: NELON_03545.
(8) (R)-3-Hydroxy-3-methyl-2-oxopentanoate <=> (R)-2,3-Dihydroxy-3-methylpentanoate. (R)-2,3-Dihydroxy-3-methylpentanoate + NADP+ <=> (R)-3-Hydroxy-3-methyl-2-oxopentanoate + NADPH + H+ (R05068, EC 1.1.1.86). Catalysed by ketol-acid reductoisomerase: NELON_03545.
(9) (R)-2,3-Dihydroxy-3-methylpentanoate => (S)-3-Methyl-2-oxopentanoic acid. (R)-2,3-Dihydroxy-3-methylpentanoate <=> (S)-3-Methyl-2-oxopentanoic acid + H2O (R05070, EC 4.2.1.9). Catalysed by dihydroxy-acid dehydratase: NELON_03885.
(10) (S)-3-Methyl-2-oxopentanoic acid => L-Isoleucine. L-Isoleucine + 2-Oxoglutarate <=> (S)-3-Methyl-2-oxopentanoic acid + L-Glutamate (R02199, EC 2.6.1.42). Catalysed by branched-chain amino acid aminotransferase: NELON_07090.

[Leucine biosynthesis, 2-oxoisovalerate => 2-oxoisocaproate (module M00432, complete in this genome)]
(1) 3-Methyl-2-oxobutanoic acid + Acetyl-CoA => alpha-Isopropylmalate. alpha-Isopropylmalate + CoA <=> Acetyl-CoA + 3-Methyl-2-oxobutanoic acid + H2O (R01213, EC 2.3.3.13). Catalysed by 2-isopropylmalate synthase: NELON_03140.
(2) alpha-Isopropylmalate <=> (2R,3S)-3-Isopropylmalate. alpha-Isopropylmalate <=> 2-Isopropylmaleate + H2O (R03968, EC 4.2.1.33). Catalysed by 3-isopropylmalate/(R)-2-methylmalate dehydratase large subunit: NELON_05475; 3-isopropylmalate/(R)-2-methylmalate dehydratase small subunit: NELON_03930. Then: (2R,3S)-3-Isopropylmalate <=> 2-Isopropylmaleate + H2O (R04001, EC 4.2.1.33). Catalysed by 3-isopropylmalate/(R)-2-methylmalate dehydratase large subunit: NELON_05475; 3-isopropylmalate/(R)-2-methylmalate dehydratase small subunit: NELON_03930.
(3) (2R,3S)-3-Isopropylmalate => 4-Methyl-2-oxopentanoate. (2R,3S)-3-Isopropylmalate + NAD+ <=> (2S)-2-Isopropyl-3-oxosuccinate + NADH + H+ (R04426, EC 1.1.1.85). Catalysed by 3-isopropylmalate dehydrogenase: NELON_03895. Then: 4-Methyl-2-oxopentanoate + CO2 <=> (2S)-2-Isopropyl-3-oxosuccinate (R01652). Non-enzymatic.

[Isoleucine biosynthesis, pyruvate => 2-oxobutanoate (module M00535, partly present)]
(1) Pyruvate => (R)-2-Methylmalate. Reaction R07399. No gene is listed for this step.
(2) (R)-2-Methylmalate => 2-Methylmaleate. (R)-2-Methylmalate <=> 2-Methylmaleate + H2O (R03896, EC 4.2.1.35). Catalysed by 3-isopropylmalate/(R)-2-methylmalate dehydratase large subunit: NELON_05475; 3-isopropylmalate/(R)-2-methylmalate dehydratase small subunit: NELON_03930.
(3) 2-Methylmaleate => D-erythro-3-Methylmalate. 2-Methylmaleate + H2O <=> D-erythro-3-Methylmalate (R03898, EC 4.2.1.35). Catalysed by 3-isopropylmalate/(R)-2-methylmalate dehydratase large subunit: NELON_05475; 3-isopropylmalate/(R)-2-methylmalate dehydratase small subunit: NELON_03930.
(4) D-erythro-3-Methylmalate => 2-Oxobutanoate. 2-Oxobutanoate + CO2 + NADH + H+ <=> D-erythro-3-Methylmalate + NAD+ (R00994, EC 1.1.1.85). Catalysed by 3-isopropylmalate dehydrogenase: NELON_03895.

[Further reactions]
* L-Threonine => 2-Oxobutanoate. L-Threonine <=> 2-Oxobutanoate + Ammonia (R00996, EC 4.3.1.19). Catalysed by threonine dehydratase: NELON_07955.
* 3-Methyl-2-oxobutanoic acid <=> L-Valine. L-Valine + Pyruvate <=> 3-Methyl-2-oxobutanoic acid + L-Alanine (R01215, EC 2.6.1.66). Catalysed by alanine-synthesizing transaminase: NELON_07820.
* L-Leucine <=> 4-Methyl-2-oxopentanoate. L-Leucine + 2-Oxoglutarate <=> 4-Methyl-2-oxopentanoate + L-Glutamate (R01090, EC 2.6.1.42). Catalysed by branched-chain amino acid aminotransferase: NELON_07090.

[Modules complete in this genome]
* Valine/isoleucine biosynthesis, pyruvate => valine / 2-oxobutanoate => isoleucine (M00019)
* Isoleucine biosynthesis, threonine => 2-oxobutanoate => isoleucine (M00570)
* Leucine biosynthesis, 2-oxoisovalerate => 2-oxoisocaproate (M00432)
